TGF-beta signaling pathway - Mustela lutreola (European mink)
KEGG pathway mlk04350
Organism: Mustela lutreola (European mink) (Eukaryotes > Animals > Mammals > Carnivora)
The steps and any description are KEGG's general ones. This genome's genes are matched to them by orthology.
Class: Environmental Information Processing > Signal transduction

The transforming growth factor-beta (TGF-beta) family members, which include TGF-betas, activins and bone morphogenetic proteins (BMPs), are structurally related secreted cytokines found in species ranging from worms and insects to mammals. A wide spectrum of cellular functions such as proliferation, apoptosis, differentiation and migration are regulated by TGF-beta family members. TGF-beta family member binds to the Type II receptor and recruits Type I, whereby Type II receptor phosphorylates and activates Type I. The Type I receptor, in turn, phosphorylates receptor-activated Smads ( R-Smads: Smad1, Smad2, Smad3, Smad5, and Smad8). Once phosphorylated, R-Smads associate with the co-mediator Smad, Smad4, and the heteromeric complex then translocates into the nucleus. In the nucleus, Smad complexes activate specific genes through cooperative interactions with other DNA-binding and coactivator (or co-repressor) proteins.

## Interactions and regulation (reference wiring, genes placed by orthology)
- Key: -> activation, -| inhibition, => induced expression, =| repressed expression, --- binding, -+- dissociation, ..> indirect effect, -/- lost interaction, ... state change.
- BMP2/BMP4/BMP6 -> BMPR1A/BMPR1B/ACVR1
- BMPR1A/BMPR1B/ACVR1 -> SMAD1/SMAD5/SMAD9 (phosphorylation)
- BMPR1A/BMPR1B/ACVR1 --- BMPR2/ACVR2A; the complex of HJV + NEO1
- INHBB -> BMPR1A/BMPR1B/ACVR1
- the complex of SMAD4 + SMAD1/SMAD5/SMAD9 => HAMP
- the complex of Fe3+ + 131824554 [TF]/131824556 [TF] -> TFRC
- TFRC -> the complex of TFR2 + HFE
- the complex of TFR2 + HFE --- HJV
- Fe3+ --- 131824554 [TF]/131824556 [TF]
- NEO1 --- HJV
- RGMA/RGMB --- BMPR1A/BMPR1B/ACVR1
- SMAD1/SMAD5/SMAD9 -> SMAD4
- HFE --- TFR2
- GREM2/GREM1 -| BMP2 group (BMP2, BMP4, BMP5, BMP6, BMP7, BMP8B, BMP8A, GDF5, GDF6, GDF7, AMH)
- BMP2 group -> BMPR2/AMHR2
- NBL1 -| BMP2 group
- CHRD -| BMP2 group
- BMP2/BMP4 -> BMPR1A/BMPR1B/ACVR1
- NOG -| BMP2 group
- BAMBI -| BMPR1A/BMPR1B/ACVR1
- the complex of SMAD4 + SMAD1/SMAD5/SMAD9 => ID1 group (ID1, ID2, ID3, ID4)
- MAPK1/MAPK3 -| SMAD1/SMAD5/SMAD9; SMAD2/SMAD3
- SMAD2/SMAD3 -> SMAD4
- TMEM53 -| SMAD1/SMAD5/SMAD9
- LEMD3 -| SMAD1/SMAD5/SMAD9; SMAD2/SMAD3
- THBS1 -| LTBP1
- LTBP1 -| TGFB1/TGFB2/TGFB3
- TGFB1/TGFB2/TGFB3 -> TGFBR2
- TGFBR2 -> RHOA/131811641 [RHOA]; PPP2R1A/PPP2R1B/PPP2CB
- PPP2R1A/PPP2R1B/PPP2CB -> RPS6KB2/RPS6KB1 (dephosphorylation)
- RHOA/131811641 [RHOA] -> ROCK1
- DCN -| TGFB1/TGFB2/TGFB3
- IFNG -> SMAD6/SMAD7 (indirect effect)
- SMAD6/SMAD7 -| SMAD2/SMAD3; SMAD1/SMAD5/SMAD9
- SMAD6/SMAD7 --- SMURF2/SMURF1
- SMURF2/SMURF1 -| the complex of TGFBR2 + TGFBR1
- TNF -> SMAD6/SMAD7 (indirect effect)
- BAMBI -| TGFBR1
- TGFBR1 -> SMAD2/SMAD3 (phosphorylation)
- ZFYVE9/ZFYVE16 -+- SMAD2/SMAD3
- the complex of SMAD4 + SMAD2/SMAD3 -> the complex of TFDP1 + E2F4/E2F5 + RBL1
- the complex of TFDP1 + E2F4/E2F5 + RBL1 =| MYC
- MYC -| CDKN2B
- the complex of SKP1/131827695 [SKP1] + CUL1 + RBX1 -| SMAD2/SMAD3
- SKI --- the complex of NCOR1 + SKIL + HDAC1/HDAC2 + SIN3A
- the complex of SKI + NCOR1 + SKIL + HDAC1/HDAC2 + SIN3A -| SMAD4
- FMOD -| TGFB1/TGFB2/TGFB3
- EMP3 --- TGFBR2
- LRRC32/NRROS -> TGFB1/TGFB2/TGFB3 (binding/association)
- TGIF1/TGIF2 -| SMAD2/SMAD3
- the complex of SP1 + CREBBP/EP300 => CDKN2B
- FST -| INHBA group (INHBA, INHBB, INHBC, INHBE)
- INHBA group -> ACVR2A/ACVR2B
- INHBA group -| TGFB1/TGFB2/TGFB3; NODAL
- NODAL -> ACVR2A/ACVR2B
- 131814771 [LEFTY] -| TGFB1/TGFB2/TGFB3; NODAL
- IGSF1 -| ACVR1/ACVR1B
- ACVR1/ACVR1B -> SMAD2/SMAD3 (phosphorylation)
- BAMBI -| ACVR1/ACVR1B
- ACVR1B/ACVR1C -> SMAD2/SMAD3 (phosphorylation)
- the complex of SMAD4 + SMAD2/SMAD3 => PITX2

## Genes
- GDF7 (131807320): growth/differentiation factor 7 [K20013]
- ID2 (131807411): DNA-binding protein inhibitor ID-2 [K17693]
- BMP7 (131807639): bone morphogenetic protein 7 isoform X1 [K16621]
- RBL1 (131807713): retinoblastoma-like protein 1 isoform X1 [K04681]
- TGIF2 (131807731): homeobox protein TGIF2 [K19553]
- ID1 (131807958): DNA-binding protein inhibitor ID-1 [K04680]
- BMP2 (131808045): bone morphogenetic protein 2 [K21283]
- GDF5 (131808060): growth/differentiation factor 5 [K04664]
- TMEM53 (131809045): transmembrane protein 53 [K28359]
- BMP8B (131809139): bone morphogenetic protein 8B isoform X1 [K16622]
- SKI (131809175): ski oncogene isoform X1 [K26503]
- HDAC1 (131809310): histone deacetylase 1 [K06067; EC 3.5.1.98]
- BMP8A (131809397): bone morphogenetic protein 8A isoform X1 [K16622]
- NBL1 (131809427): neuroblastoma suppressor of tumorigenicity 1 [K19558]
- ID3 (131809627): DNA-binding protein inhibitor ID-3 [K17694]
- ZFYVE9 (131809893): zinc finger FYVE domain-containing protein 9 isoform X1 [K04679]
- HJV (131810150): hemojuvelin [K23100]
- SMAD4 (131810886): mothers against decapentaplegic homolog 4 isoform X1 [K04501]
- SMAD7 (131811075): mothers against decapentaplegic homolog 7 [K19631]
- TGIF1 (131811411): homeobox protein TGIF1 [K19383]
- 131811641: transforming protein RhoA-like [K04513]
- MAPK1 (131811758): mitogen-activated protein kinase 1 [K04371; EC 2.7.11.24]
- ROCK1 (131811851): rho-associated protein kinase 1 isoform X1 [K04514; EC 2.7.11.39]
- SMAD2 (131811852): mothers against decapentaplegic homolog 2 isoform X1 [K04500]
- TGFBR1 (131812377): TGF-beta receptor type-1 isoform X1 [K04674; EC 2.7.11.30]
- CDKN2B (131812650): cyclin-dependent kinase 4 inhibitor B isoform X1 [K04685]
- TFDP1 (131813510): transcription factor Dp-1 isoform X1 [K04683]
- SMAD9 (131813560): LOW QUALITY PROTEIN: mothers against decapentaplegic homolog 9 [K16791]
- GREM2 (131814377): gremlin-2 isoform X1 [K23318]
- 131814771: left-right determination factor 1-like [K04668]
- TGFB2 (131815106): transforming growth factor beta-2 proprotein isoform X1 [K13376]
- FMOD (131815140): fibromodulin [K08121]
- RPS6KB2 (131816533): ribosomal protein S6 kinase beta-2 isoform X1 [K04688; EC 2.7.11.1]
- NOG (131816662): noggin [K04658]
- NCOR1 (131816856): nuclear receptor corepressor 1 isoform X1 [K04650]
- RPS6KB1 (131816894): ribosomal protein S6 kinase beta-1 isoform X1 [K04688; EC 2.7.11.1]
- SMURF2 (131816965): E3 ubiquitin-protein ligase SMURF2 [K04678; EC 2.3.2.26]
- HAMP (131817361): hepcidin [K23106]
- PPP2R1A (131817379): serine/threonine-protein phosphatase 2A 65 kDa regulatory subunit A alpha isoform [K03456]
- TGFB1 (131817494): transforming growth factor beta-1 proprotein isoform X1 [K13375]
- E2F4 (131817900): transcription factor E2F4 [K04682]
- EMP3 (131818450): epithelial membrane protein 3 [K26257]
- TFR2 (131819609): transferrin receptor protein 2 isoform X1 [K23910]
- CREBBP (131819828): CREB-binding protein isoform X1 [K04498; EC 2.3.1.48]
- SMURF1 (131820095): E3 ubiquitin-protein ligase SMURF1 isoform X1 [K04678; EC 2.3.2.26]
- MAPK3 (131820131): mitogen-activated protein kinase 3 [K04371; EC 2.7.11.24]
- PPP2CB (131820528): serine/threonine-protein phosphatase 2A catalytic subunit beta isoform [K04382; EC 3.1.3.16]
- IGSF1 (131821900): immunoglobulin superfamily member 1 [K26168]
- AMH (131823235): muellerian-inhibiting factor [K04665]
- RHOA (131823928): transforming protein RhoA [K04513]
- ACVR2B (131824361): activin receptor type-2B isoform X1 [K13596; EC 2.7.11.30]
- TGFBR2 (131824456): TGF-beta receptor type-2 isoform X1 [K04388; EC 2.7.11.30]
- 131824554: inhibitor of carbonic anhydrase-like isoform X1 [K14736]
- 131824556: LOW QUALITY PROTEIN: serotransferrin-like [K14736]
- TFRC (131824666): transferrin receptor protein 1 isoform X1 [K06503]
- NRROS (131824680): transforming growth factor beta activator LRRC33 isoform X1 [K26317]
- CHRD (131824783): chordin isoform X1 [K04657]
- SKIL (131824875): ski-like protein isoform X1 [K18499]
- MYC (131826401): myc proto-oncogene protein [K04377]
- GDF6 (131826581): growth/differentiation factor 6 [K20012]
- E2F5 (131826646): transcription factor E2F5 isoform X1 [K04682]
- INHBB (131826915): inhibin beta B chain [K22687]
- ACVR2A (131826989): activin receptor type-2A isoform X1 [K04670; EC 2.7.11.30]
- ACVR1 (131827196): activin receptor type-1 isoform X1 [K04675; EC 2.7.11.30]
- ACVR1C (131827199): activin receptor type-1C [K13568; EC 2.7.11.30]
- BMPR2 (131827560): bone morphogenetic protein receptor type-2 isoform X1 [K04671; EC 2.7.11.30]
- 131827695: S-phase kinase-associated protein 1 [K03094]
- BMPR1A (131828743): bone morphogenetic protein receptor type-1A [K04673; EC 2.7.11.30]
- INHBA (131829137): inhibin beta A chain [K04667]
- PITX2 (131829277): pituitary homeobox 2 isoform X1 [K04686]
- CUL1 (131829905): cullin-1 [K03347]
- BMPR1B (131830232): bone morphogenetic protein receptor type-1B isoform X1 [K13578; EC 2.7.11.30]
- NODAL (131830323): nodal homolog [K04666]
- FST (131831732): follistatin isoform X1 [K04661]
- SKP1 (131832040): S-phase kinase-associated protein 1 [K03094]
- SMAD5 (131832073): mothers against decapentaplegic homolog 5 [K16790]
- ZFYVE16 (131832405): zinc finger FYVE domain-containing protein 16 isoform X1 [K04679]
- RGMB (131832491): repulsive guidance molecule B [K06847]
- SMAD1 (131832822): mothers against decapentaplegic homolog 1 [K04676]
- HFE (131832965): hereditary hemochromatosis protein isoform X1 [K26535]
- HDAC2 (131833482): histone deacetylase 2 isoform X1 [K06067; EC 3.5.1.98]
- BMP5 (131834122): bone morphogenetic protein 5 isoform X1 [K04663]
- TNF (131834372): tumor necrosis factor isoform X1 [K03156]
- BMP6 (131834506): bone morphogenetic protein 6 [K16620]
- ID4 (131834794): DNA-binding protein inhibitor ID-4 [K17695]
- RGMA (131835648): repulsive guidance molecule A [K23096]
- SIN3A (131835759): paired amphipathic helix protein Sin3a isoform X1 [K11644]
- PPP2R1B (131835761): serine/threonine-protein phosphatase 2A 65 kDa regulatory subunit A beta isoform isoform X1 [K03456]
- NEO1 (131835803): neogenin isoform X1 [K06766]
- THSD4 (131835830): thrombospondin type-1 domain-containing protein 4 isoform X1 [K23377]
- SMAD6 (131835962): mothers against decapentaplegic homolog 6 isoform X1 [K04677]
- SMAD3 (131835965): mothers against decapentaplegic homolog 3 isoform X1 [K23605]
- GREM1 (131836071): gremlin-1 isoform X1 [K23318]
- THBS1 (131836095): thrombospondin-1 [K16857]
- FBN1 (131836250): fibrillin-1 [K06825]
- BMP4 (131836584): bone morphogenetic protein 4 isoform X1 [K04662]
- TGFB3 (131836852): transforming growth factor beta-3 proprotein [K13377]
- BAMBI (131838115): BMP and activin membrane-bound inhibitor homolog isoform X1 [K10162]
- INHBC (131838561): inhibin beta C chain [K22688]
- INHBE (131838562): inhibin beta E chain [K22689]
- AMHR2 (131838693): anti-Muellerian hormone type-2 receptor [K04672; EC 2.7.11.30]
- SP1 (131838694): transcription factor Sp1 [K04684]
- ACVR1B (131838744): activin receptor type-1B isoform X1 [K13567; EC 2.7.11.30]
- LEMD3 (131839108): inner nuclear membrane protein Man1 [K19410]
- IFNG (131839127): interferon gamma [K04687]
- DCN (131839253): decorin [K04660]
- RBX1 (131839520): E3 ubiquitin-protein ligase RBX1 isoform X1 [K03868; EC 2.3.2.32]
- EP300 (131839523): histone acetyltransferase p300 [K04498; EC 2.3.1.48]
- LRRC32 (131840439): transforming growth factor beta activator LRRC32 [K26316]
- LTBP1 (131840529): latent-transforming growth factor beta-binding protein 1 isoform X1 [K19559]

## Compounds on the reference map, across all species
Fe3+

## Related pathways
- MAPK signaling pathway; Cell cycle; Ubiquitin mediated proteolysis; Apoptosis
